Organism: Alginatibacterium sediminis. Proteins placed by automatic annotation (unreviewed entries).

Sub-pathway: L-glutamate 5-semialdehyde from L-glutamate
Step 1 of 2: glutamate 5-kinase (EC 2.7.2.11). Genes: proB (DBZ36_15365, A0A420E8K3)
  L-glutamate + ATP = L-glutamyl 5-phosphate + ADP [RHEA:14877]
Step 2 of 2: glutamate-5-semialdehyde dehydrogenase (EC 1.2.1.41). Genes: proA (DBZ36_15360, A0A420E8Z3)
  L-glutamate 5-semialdehyde + phosphate + NADP(+) = L-glutamyl 5-phosphate + NADPH + H(+) [RHEA:19541]

Sub-pathway: L-proline from L-glutamate 5-semialdehyde
Step 1 of 1: pyrroline-5-carboxylate reductase (EC 1.5.1.2). Genes: proC (DBZ36_14880, A0A420E8H3)
  L-proline + NAD(+) = (S)-1-pyrroline-5-carboxylate + NADH + 2 H(+) [RHEA:14105]
  L-proline + NADP(+) = (S)-1-pyrroline-5-carboxylate + NADPH + 2 H(+) [RHEA:14109]

Pathway: L-proline biosynthesis (amino-acid biosynthesis) in Alginatibacterium sediminis.
